EMBL GEMs Novosphingobium rosa NBRC 15208: Aromatic Compounds Degradation, B Ketoadipate pathway
Organism: Novosphingobium rosa NBRC 15208
14 reactions and 19 genes.
The model file names no subsystems; reactions are grouped by the subsystem or pathway that their identifiers have in BiGG, VMH, KEGG or MetaCyc, so a group may be only a fragment of its pathway.

- 4-Hydroxybenzoate + H+ + NADPH + O2 → H2O + NADP+ + 3,4-Dihydroxybenzoate in the cytosol. 4 hydroxybenzoate NADPHoxygen oxidoreductase  3 hydroxylating (EC 1.14.13.33), encoded by WP_068090432.1.
- H+ + NADH + O2 + Benzoate → NAD+ + Cis-1,2-Dihydroxycyclohexa-3,5-diene-1-carboxylate in the cytosol. Benzoate 1,2-dioxygenase (EC 1.14.12.10), encoded by WP_068081225.1 and WP_068081229.1 and WP_068081234.1.
- NAD+ + Cis-1,2-Dihydroxycyclohexa-3,5-diene-1-carboxylate → CO2 + NADH + Catechol in the cytosol. 1,2-dihydrodihydroxybenzoate dehydrogenase (EC 1.3.1.25), encoded by WP_068081239.1.
- O2 + Catechol → 2 H+ + Cis,cis-Muconate in the cytosol. Catechol 1,2-dioxygenase; (EC 1.13.11.1), encoded by WP_068081222.1 or WP_068081292.1.
- H+ + Cis,cis-Muconate ⇌ Mucolactone in the cytosol. Muconate cycloisomerase (EC 5.5.1.1), encoded by WP_068081216.1 or WP_068081286.1.
- Mucolactone ⇌ 5-Oxo-4,5-dihydrofuran-2-acetate in the cytosol. Mucolactone isomerase (EC 5.3.3.4), encoded by WP_068081219.1.
- H2O + 5-Oxo-4,5-dihydrofuran-2-acetate → H+ + 3-Oxoadipate in the cytosol. 3-oxoadipate enol-lactone hydrolase (EC 3.1.1.24), encoded by WP_068081242.1 or WP_068081295.1.
- Succinyl-CoA + 3-Oxoadipate → 3-Oxoadipyl-CoA + Succinate in the cytosol. 3-oxoadipate CoA-transferase (EC 2.8.3.6), encoded by WP_068079579.1 and WP_068079580.1.
- NAD+ + Coniferol → H+ + NADH + Coniferyl aldehyde in the cytosol. Coniferyl alcohol dehydrogenase, no gene assigned.
- H2O + NAD+ + Coniferyl aldehyde → 2 H+ + NADH + Ferulate in the cytosol. Coniferyl aldehyde dehydrogenase (EC 1.2.1.68), encoded by WP_068085657.1.
- ATP + CoA + Ferulate → AMP + Diphosphate + Feruloyl-CoA in the cytosol. Feruloyl coenzyme A synthetase  AMP forming (EC 6.2.1.34), no gene assigned.
- H2O + Feruloyl-CoA → Acetyl-CoA + Vanillin in the cytosol. Enoyl coa hydratasealdolase (EC 4.1.2.41), encoded by WP_068080363.1.
- 3-Dehydroshikimate → H2O + 3,4-Dihydroxybenzoate in the cytosol. Dehydroshikimate dehydratase (EC 4.2.1.118), encoded by WP_068089261.1.
- H+ + NADH + O2 + Vanillate → Formaldehyde + H2O + NAD+ + 3,4-Dihydroxybenzoate in the cytosol. Vanillateoxygen oxidoreductase  demethylating (EC 1.14.13.82), encoded by WP_068084275.1 and WP_084455261.1.